A KEGG organism pathway
Organism: Fretibacter rubidus (Prokaryotes > Bacteria > Alphaproteobacteria > Fretibacter)
Derived from the reference map by orthology, which does not show that the pathway is active here.
Only part of this genome's gene assignments is listed here.

[Reaction sequence 1 (genes listed for only part of it)]
1. Acetyl-CoA => Pyruvate. Reaction R01196 or R10866.
2. Pyruvate => Phosphoenolpyruvate. ATP + Pyruvate + Orthophosphate <=> AMP + Phosphoenolpyruvate + Diphosphate (R00206, EC 2.7.9.1). Catalysed by pyruvate, orthophosphate dikinase: ppdK (AB6B37_00765).
3. Phosphoenolpyruvate => Oxaloacetate. Reaction R00345.
4. Oxaloacetate => (S)-Malate. (S)-Malate + NAD+ <=> Oxaloacetate + NADH + H+ (R00342, EC 1.1.1.37). Catalysed by malate dehydrogenase: mdh (AB6B37_00130).
5. (S)-Malate <=> Fumarate. (S)-Malate <=> Fumarate + H2O (R01082, EC 4.2.1.2). Catalysed by fumarate hydratase, class II: fumC (AB6B37_05630).
6. Fumarate <=> Succinate. Quinone + Succinate <=> Hydroquinone + Fumarate (R02164, EC 1.3.5.1). Catalysed by succinate dehydrogenase flavoprotein subunit: sdhA (AB6B37_01535); succinate dehydrogenase cytochrome b subunit: sdhC (AB6B37_01525).
7. Succinate => Succinyl-CoA. ATP + Succinate + CoA <=> ADP + Orthophosphate + Succinyl-CoA (R00405, EC 6.2.1.5). Catalysed by succinyl-CoA synthetase alpha subunit: sucD (AB6B37_00160); succinyl-CoA synthetase beta subunit: sucC (AB6B37_00155).
8. Succinyl-CoA => 2-Oxoglutarate. Reaction R01197.
9. 2-Oxoglutarate => Isocitrate. Isocitrate + NADP+ <=> 2-Oxoglutarate + CO2 + NADPH + H+ (R00267, EC 1.1.1.42). Catalysed by isocitrate dehydrogenase: AB6B37_05555.
10. Isocitrate => cis-Aconitate. Isocitrate <=> cis-Aconitate + H2O (R01900, EC 4.2.1.3). Catalysed by aconitate hydratase A / 2-methylisocitrate dehydratase: acnA (AB6B37_15445).
11. cis-Aconitate => Citrate. Citrate <=> cis-Aconitate + H2O (R01325, EC 4.2.1.3). Catalysed by aconitate hydratase A / 2-methylisocitrate dehydratase: acnA.
12. Citrate => (3S)-Citryl-CoA. Reaction R01322.
13. (3S)-Citryl-CoA => Oxaloacetate + Acetyl-CoA. Reaction R00354.

[Further reactions]
Acetyl-CoA => Malonyl-CoA. ATP + Acetyl-CoA + HCO3- <=> ADP + Orthophosphate + Malonyl-CoA (R00742, EC 6.4.1.2). Catalysed by acetyl-CoA carboxylase, biotin carboxylase subunit: accC (AB6B37_07705); acetyl-CoA carboxylase carboxyl transferase subunit beta: accD (AB6B37_12635); acetyl-CoA carboxylase biotin carboxyl carrier protein: accB (AB6B37_07700).
(S)-Methylmalonyl-CoA => (R)-Methylmalonyl-CoA. (R)-Methylmalonyl-CoA <=> (S)-Methylmalonyl-CoA (R02765, EC 5.1.99.1). Catalysed by methylmalonyl-CoA/ethylmalonyl-CoA epimerase: mce (AB6B37_05945).
(R)-Methylmalonyl-CoA <=> Succinyl-CoA (R00833, EC 5.4.99.2). Catalysed by methylmalonyl-CoA mutase: AB6B37_06405.
Acetoacetyl-CoA => Acetyl-CoA. 2 Acetyl-CoA <=> CoA + Acetoacetyl-CoA (R00238, EC 2.3.1.9). Catalysed by acetyl-CoA C-acetyltransferase: AB6B37_00685, AB6B37_14520.
10-Formyltetrahydrofolate => 5,10-Methenyltetrahydrofolate. 5,10-Methenyltetrahydrofolate + H2O <=> 10-Formyltetrahydrofolate + H+ (R01655, EC 3.5.4.9). Catalysed by methylenetetrahydrofolate dehydrogenase (NADP+) / methenyltetrahydrofolate cyclohydrolase: folD (AB6B37_00680).
5,10-Methenyltetrahydrofolate => 5,10-Methylenetetrahydrofolate. 5,10-Methylenetetrahydrofolate + NADP+ <=> 5,10-Methenyltetrahydrofolate + NADPH (R01220, EC 1.5.1.5). Catalysed by methylenetetrahydrofolate dehydrogenase (NADP+) / methenyltetrahydrofolate cyclohydrolase: folD.
5,10-Methylenetetrahydrofolate => 5-Methyltetrahydrofolate. 5-Methyltetrahydrofolate + NAD+ <=> 5,10-Methylenetetrahydrofolate + NADH + H+ (R07168, EC 1.5.1.54). Catalysed by methylenetetrahydrofolate reductase (NADH): metF (AB6B37_09505).
Acetate => Acetyl-CoA. ATP + Acetate + CoA <=> AMP + Diphosphate + Acetyl-CoA (R00235, EC 6.2.1.1). Catalysed by acetyl-CoA synthetase: acs (AB6B37_11125).

Name of this pathway: Carbon fixation pathways in prokaryotes - Fretibacter rubidus
KEGG pathway frb00720
Class: Metabolism > Energy metabolism
